# A6JYG2
Organism: Rattus norvegicus (translated from human by orthology)
Evidence: text mining, prediction, high-throughput screens or automatic expansion of pathway diagrams; not curated as such by hand
Identifier: A6JYG2

Text-mined or predicted regulation:
Csnk2a2 acts on A6JYG2 [NetworKIN; PMID 17570479]
Transcription factors without a cited paper, each regulates transcription of A6JYG2: A0A0G2JXN7, Batf, Bcl11a, Chd2, Ebf1, Mef2a, Mef2c, Nfkb1, Pax5, Sp1, Spi1, Tcf12, Yy1 [ENCODE-distal]; A0A8I5ZMQ8, A6IHU9, E2f4, Esr1, Fos, Foxa1, Gata2, Gata3, Hnf4a, Mitf, Zfp263 [PAZAR, DoRothEA confidence D]; Arid2, Mbd1, Nr2f6, Rara, Rxra [ReMap, DoRothEA confidence D]; Egr1, Tfap2c [JASPAR, PAZAR, DoRothEA confidence C]; Ets1 [ARACNe-GTEx, PAZAR, DoRothEA confidence D]; Taf1 [ENCODE-proximal]